UDP-alpha-D-xylose biosynthesis in Cylindrospermum stagnale PCC 7417

Class: Nucleotide-sugar biosynthesis. Proteins placed by automatic annotation (unreviewed entries).

Other members. Genes: Cylst_3188 (K9WZX4)
